Peptidoglycan recycling in Sphingobium chungbukense

Class: Cell wall biogenesis. Proteins placed by automatic annotation (unreviewed entries).

Member: anhydro-N-acetylmuramic acid kinase (EC 2.7.1.170). Genes: anmK (YP76_21650, A0A0M3AJM1)
  1,6-anhydro-N-acetyl-beta-muramate + ATP + H2O = N-acetyl-D-muramate 6-phosphate + ADP + H(+) [RHEA:24952]
